Gluconeogenesis in Pseudomonas cremoricolorata

Class: Carbohydrate biosynthesis. Proteins placed by automatic annotation (unreviewed entries).

Member: pyruvate, water dikinase (EC 2.7.9.2). Genes: LK03_12850 (A0A089WSK9)
  pyruvate + ATP + H2O = phosphoenolpyruvate + AMP + phosphate + 2 H(+) [RHEA:11364]
Member: glucose-6-phosphate isomerase (EC 5.3.1.9). Genes: pgi (LK03_02540, A0A089WHY4)
  alpha-D-glucose 6-phosphate = beta-D-fructose 6-phosphate [RHEA:11816]
Member: triose-phosphate isomerase (EC 5.3.1.1). Genes: tpiA (LK03_02610, A0A089WP07)
  D-glyceraldehyde 3-phosphate = dihydroxyacetone phosphate [RHEA:18585]
Member: phosphoenolpyruvate carboxykinase (ATP) (EC 4.1.1.49). Genes: pckA (LK03_04995, A0A089WNG4)
  oxaloacetate + ATP = phosphoenolpyruvate + ADP + CO2 [RHEA:18617]
